Organism: Kribbella voronezhensis. Proteins placed by automatic annotation (unreviewed entries).

Sub-pathway: (S)-dihydroorotate from bicarbonate
Step 1 of 3: carbamoyl-phosphate synthase (glutamine-hydrolyzing) (EC 6.3.5.5); glutaminase (EC 3.5.1.2). Genes: carA (EV138_5964, A0A4R7SVZ8)
  hydrogencarbonate + L-glutamine + 2 ATP + H2O = carbamoyl phosphate + L-glutamate + 2 ADP + phosphate + 2 H(+) [RHEA:18633]
  L-glutamine + H2O = L-glutamate + NH4(+) [RHEA:15889]
Step 1 of 3: carbamoyl-phosphate synthase (glutamine-hydrolyzing) (EC 6.3.5.5); carbamoyl-phosphate synthase (ammonia) (EC 6.3.4.16). Genes: carB (EV138_5965, A0A4R7SWA4)
  hydrogencarbonate + L-glutamine + 2 ATP + H2O = carbamoyl phosphate + L-glutamate + 2 ADP + phosphate + 2 H(+) [RHEA:18633]
  hydrogencarbonate + NH4(+) + 2 ATP = carbamoyl phosphate + 2 ADP + phosphate + 2 H(+) [RHEA:18029]
Step 2 of 3: aspartate carbamoyltransferase (EC 2.1.3.2). Genes: pyrB (EV138_5961, A0A4R7SYB3)
  carbamoyl phosphate + L-aspartate = N-carbamoyl-L-aspartate + phosphate + H(+) [RHEA:20013]
Step 3 of 3: dihydroorotase (EC 3.5.2.3). Genes: pyrC (EV138_5962, A0A4R7SYE9)
  (S)-dihydroorotate + H2O = N-carbamoyl-L-aspartate + H(+) [RHEA:24296]

Sub-pathway: orotate from (S)-dihydroorotate (quinone route)
Step 1 of 1: dihydroorotate dehydrogenase (quinone) (EC 1.3.5.2). Genes: pyrD (EV138_5966, A0A4R7SVZ7)
  (S)-dihydroorotate + a quinone = orotate + a quinol [RHEA:30187]

Sub-pathway: UMP from orotate
Step 1 of 2: orotate phosphoribosyltransferase (EC 2.4.2.10). Genes: pyrE (EV138_5674, A0A4R7SV94), pyrE (EV138_3853, A0A4R7TFP4)
  orotidine 5'-phosphate + diphosphate = orotate + 5-phospho-alpha-D-ribose 1-diphosphate [RHEA:10380]
Step 2 of 2: orotidine-5'-phosphate decarboxylase (EC 4.1.1.23). Genes: pyrF (EV138_5967, A0A4V3FIR8)
  orotidine 5'-phosphate + H(+) = UMP + CO2 [RHEA:11596]

Pathway: UMP biosynthesis via de novo pathway (pyrimidine metabolism) in Kribbella voronezhensis.
